Path2Models BMID000000140484: Valine, leucine and isoleucine degradation
Organism: Trichinella spiralis
34 reactions and 23 genes.
The model assigns no subsystems; reactions are grouped by the KEGG pathway of their KEGG reaction, so a group may be only a fragment of its pathway. Arrows are two-way because the pipeline did not curate directions.

1. acetyl-CoA:acetoacetyl-CoA C-acetyltransferase (thioester-hydrolysing, carboxymethyl-forming), EC 2.3.3.10, 4.1.3.5
   H(+) + CoA + (3S)-3-hydroxy-3-methylglutaryl-CoA(5-) <=> acetoacetyl-CoA(4-) + H2O + acetyl-CoA(4-)  (intracellular)
   Genes: Tsp_01940

2. Acetyl-CoA:acetyl-CoA C-acetyltransferase, EC 2.3.1.16, 2.3.1.9
   CoA + acetoacetyl-CoA(4-) <=> 2 acetyl-CoA(4-)  (intracellular)
   Genes: Tsp_06165

3. acetyl-CoA:propanoyl-CoA 2-C-acetyltransferase, EC 2.3.1.16, 2.3.1.9
   CoA + 2-methylacetoacetyl-CoA(4-) <=> acetyl-CoA(4-) + propionyl-CoA(4-)  (intracellular)
   Genes: Tsp_08803 or Tsp_10878

4. Propanoyl-CoA:carbon-dioxide ligase (ADP-forming), EC 6.4.1.3
   H(+) + (S)-methylmalonyl-CoA(5-) + ADP + phosphate <=> ATP + bicarbonate + propionyl-CoA(4-)  (intracellular)
   Genes: Tsp_04174

5. (S)-Methylmalonate semialdehyde:NAD+ oxidoreductase (CoA-propanoylating), EC 1.2.1.27
   CoA + NAD(+) + (S)-methylmalonate semialdehyde <=> NADH(2-) + CO(2) + propionyl-CoA(4-)  (intracellular)
   Genes: Tsp_04263

6. R07603, EC 1.2.4.4
   2 H(+) + (S)-3-methyl-2-oxovalerate + Thiamine diphosphate <=> CO(2) + 2-Methyl-1-hydroxybutyl-TPP  (intracellular)
   Genes: Tsp_00515 or Tsp_11960

7. R07604, EC 1.2.4.4
   H(+) + [Dihydrolipoyllysine-residue (2-methylpropanoyl)transferase] S-(2-methylbutanoyl)dihydrolipoyllysine + Thiamine diphosphate <=> 2-Methyl-1-hydroxybutyl-TPP + Enzyme N6-(lipoyl)lysine  (intracellular)
   Genes: Tsp_00515 or Tsp_11960

8. enzyme N6-(dihydrolipoyl)lysine:NAD+ oxidoreductase, EC 1.8.1.4
   H(+) + NADH(2-) + Enzyme N6-(lipoyl)lysine <=> dihydrolipoylprotein + NAD(+)  (intracellular)
   Genes: Tsp_03154 or Tsp_06701 or Tsp_07708

9. (S)-2-methylbutanoyl-CoA:enzyme N6-(dihydrolipoyl)lysine S-(2-methylbutanoyl)transferase, EC 2.3.1.168
   dihydrolipoylprotein + 2-methylbutanoyl-CoA <=> CoA + [Dihydrolipoyllysine-residue (2-methylpropanoyl)transferase] S-(2-methylbutanoyl)dihydrolipoyllysine  (intracellular)
   Genes: Tsp_10193

10. 2-methylpropanoyl-CoA:enzyme N6-(dihydrolipoyl)lysine S-(2-methylpropanoyl)transferase, EC 2.3.1.168
   dihydrolipoylprotein + isobutyryl-CoA <=> CoA + [Dihydrolipoyllysine-residue (2-methylpropanoyl)transferase] S-(2-methylpropanoyl)dihydrolipoyllysine  (intracellular)
   Genes: Tsp_10193

11. R07600, EC 1.2.4.4
   H(+) + [Dihydrolipoyllysine-residue (2-methylpropanoyl)transferase] S-(2-methylpropanoyl)dihydrolipoyllysine + Thiamine diphosphate <=> 2-Methyl-1-hydroxypropyl-TPP + Enzyme N6-(lipoyl)lysine  (intracellular)
   Genes: Tsp_00515 or Tsp_11960

12. R07599, EC 1.2.4.4
   2 H(+) + 3-methyl-2-oxobutanoate + Thiamine diphosphate <=> CO(2) + 2-Methyl-1-hydroxypropyl-TPP  (intracellular)
   Genes: Tsp_00515 or Tsp_11960

13. R07601, EC 1.2.4.4
   2 H(+) + 4-methyl-2-oxopentanoate + Thiamine diphosphate <=> CO(2) + 3-Methyl-1-hydroxybutyl-TPP  (intracellular)
   Genes: Tsp_00515 or Tsp_11960

14. R07602, EC 1.2.4.4
   H(+) + [Dihydrolipoyllysine-residue (2-methylpropanoyl)transferase] S-(3-methylbutanoyl)dihydrolipoyllysine + Thiamine diphosphate <=> 3-Methyl-1-hydroxybutyl-TPP + Enzyme N6-(lipoyl)lysine  (intracellular)
   Genes: Tsp_00515 or Tsp_11960

15. 3-methylbutanoyl-CoA:enzyme N6-(dihydrolipoyl)lysine S-(3-methylbutanoyl)transferase, EC 2.3.1.168
   dihydrolipoylprotein + isovaleryl-CoA <=> CoA + [Dihydrolipoyllysine-residue (2-methylpropanoyl)transferase] S-(3-methylbutanoyl)dihydrolipoyllysine  (intracellular)
   Genes: Tsp_10193

16. 3-Hydroxy-2-methylpropanoate:NAD+ oxidoreductase, EC 1.1.1.31, 1.1.1.35
   3-hydroxy-2-isobutyrate + NAD(+) <=> H(+) + NADH(2-) + (S)-methylmalonate semialdehyde  (intracellular)
   Genes: Tsp_06158

17. (S)-Methylmalonate semialdehyde:NAD+ oxidoreductase, EC 1.2.1.3
   H2O + NAD(+) + (S)-methylmalonate semialdehyde <=> 2 H(+) + NADH(2-) + methylmalonate(2-)  (intracellular)
   Genes: Tsp_06756

18. (2S,3S)-3-hydroxy-2-methylbutanoyl-CoA:NAD+ oxidoreductase, EC 1.1.1.178, 1.1.1.35
   H(+) + NADH(2-) + 2-methylacetoacetyl-CoA(4-) <=> (2S,3S)-3-hydroxy-2-methylbutanoyl-CoA(4-) + NAD(+)  (intracellular)
   Genes: Tsp_06158

19. (2S,3S)-3-Hydroxy-2-methylbutanoyl-CoA hydro-liase, EC 4.2.1.17
   H2O + 2-methylbut-2-enoyl-CoA <=> (2S,3S)-3-hydroxy-2-methylbutanoyl-CoA(4-)  (intracellular)
   Genes: Tsp_06325 or Tsp_09991

20. L-leucine:NAD+ oxidoreductase (deaminating), EC 1.4.1.9
   H(+) + NADH(2-) + NH4(+) + 4-methyl-2-oxopentanoate <=> L-leucine zwitterion + H2O + NAD(+)  (intracellular)
   Genes: Tsp_00422

21. L-Leucine:2-oxoglutarate aminotransferase, EC 2.6.1.42, 2.6.1.6, 2.6.1.67
   4-methyl-2-oxopentanoate + L-glutamate <=> L-leucine zwitterion + 2-oxoglutarate  (intracellular)
   Genes: Tsp_00422

22. L-Valine:2-oxoglutarate aminotransferase, EC 2.6.1.42, 2.6.1.6
   3-methyl-2-oxobutanoate + L-glutamate <=> L-valine zwitterion + 2-oxoglutarate  (intracellular)
   Genes: Tsp_00422

23. L-Isoleucine:2-oxoglutarate aminotransferase, EC 2.6.1.42, 2.6.1.67
   2-oxoglutarate + L-isoleucine zwitterion <=> (S)-3-methyl-2-oxovalerate + L-glutamate  (intracellular)
   Genes: Tsp_00422

24. L-Isoleucine:oxygen oxidoreductase (deaminating), EC 1.4.3.2
   H2O + L-isoleucine zwitterion + dioxygen <=> NH4(+) + hydrogen peroxide + (S)-3-methyl-2-oxovalerate  (intracellular)
   Genes: Tsp_00422

25. L-Valine:NAD+ oxidoreductase(deaminating), EC 1.4.1.23, 1.4.1.9
   H(+) + NADH(2-) + NH4(+) + 3-methyl-2-oxobutanoate <=> L-valine zwitterion + H2O + NAD(+)  (intracellular)
   Genes: Tsp_00422

26. succinyl-CoA:acetoacetate CoA-transferase, EC 2.8.3.5
   acetoacetate + succinyl-CoA(5-) <=> acetoacetyl-CoA(4-) + succinate(2-)  (intracellular)
   Genes: Tsp_11447

27. 2-methylpropanoyl-CoA:(acceptor) 2,3-oxidoreductase, EC 1.3.8.1, 1.3.8.7, 1.3.99.-, 1.3.99.12
   AH2 + methacrylyl-CoA <=> isobutyryl-CoA + an oxidized electron acceptor  (intracellular)
   Genes: Tsp_04649 or Tsp_04159

28. (S)-2-methylbutanoyl-CoA:acceptor 2,3-oxidoreductase, EC 1.3.8.1, 1.3.8.7, 1.3.99.12, 1.3.99.2, 1.3.99.3
   AH2 + 2-methylbut-2-enoyl-CoA <=> 2-methylbutanoyl-CoA + an oxidized electron acceptor  (intracellular)
   Genes: Tsp_04649 or Tsp_04159

29. (R)-Methylmalonyl-CoA CoA-carbonylmutase, EC 5.4.99.2
   succinyl-CoA(5-) <=> (R)-methylmalonyl-CoA(5-)  (intracellular)
   Genes: Tsp_06538

30. Methylmalonyl-CoA epimerase, EC 5.1.99.1
   (R)-methylmalonyl-CoA(5-) <=> (S)-methylmalonyl-CoA(5-)  (intracellular)
   Genes: Tsp_10014

31. (S)-3-Hydroxyisobutyryl-CoA hydro-lyase, EC 4.2.1.17
   H2O + methacrylyl-CoA <=> (S)-3-hydroxyisobutyryl-CoA  (intracellular)
   Genes: Tsp_06325 or Tsp_09991

32. (S)-3-Hydroxyisobutyryl-CoA hydrolase, EC 3.1.2.4
   H2O + (S)-3-hydroxyisobutyryl-CoA <=> H(+) + CoA + 3-hydroxy-2-isobutyrate  (intracellular)
   Genes: Tsp_02189

33. 3-methylbutanoyl-CoA:(acceptor) 2,3-oxidoreductase, EC 1.3.8.4, 1.3.8.7, 1.3.99.10, 1.3.99.3
   H(+) + isovaleryl-CoA + FAD <=> H(+) + FADH2 + 3-methylbut-2-enoyl-CoA  (intracellular)
   Genes: Tsp_04159

34. 3-Hydroxyisopentyl-CoA hydro-lyase, EC 4.2.1.17
   H2O + 3-methylbut-2-enoyl-CoA <=> 3-hydroxyisovaleryl-CoA  (intracellular)
   Genes: Tsp_06325 or Tsp_09991

Genes: Tsp_03154, Tsp_06701, Tsp_07708, Tsp_06165, Tsp_01940, Tsp_11447, Tsp_00515, Tsp_11960, Tsp_06325, Tsp_09991, Tsp_00422, Tsp_08803, Tsp_10878, Tsp_06158, Tsp_04649, Tsp_04159, Tsp_10193, Tsp_06538, Tsp_10014, Tsp_04174, Tsp_06756, Tsp_04263, Tsp_02189